Organism: Streptomyces echinatus. Proteins placed by automatic annotation (unreviewed entries).

Sub-pathway: AMP from ADP
Step 1 of 1: adenylate kinase (EC 2.7.4.3). Genes: adk (FHS34_002764, A0A7W9PT41)
  AMP + ATP = 2 ADP [RHEA:12973]

Sub-pathway: AMP from adenine
Step 1 of 1: adenine phosphoribosyltransferase (EC 2.4.2.7). Genes: apt (FHS34_007057, A0A7W9UUE5)
  AMP + diphosphate = 5-phospho-alpha-D-ribose 1-diphosphate + adenine [RHEA:16609]

Pathway: AMP biosynthesis via salvage pathway (purine metabolism) in Streptomyces echinatus.
